Sesquiterpenoid and triterpenoid biosynthesis - Pandoraea norimbergensis
KEGG pathway pnr00909
Organism: Pandoraea norimbergensis (Prokaryotes > Bacteria > Betaproteobacteria > Pandoraea)
The steps and any description are KEGG's general ones. This genome's genes are matched to them by orthology.
Class: Metabolism > Metabolism of terpenoids and polyketides

Reactions
Squalene <=> Diploptene (R07322, EC 5.4.99.17). Catalysed by squalene-hopene/tetraprenyl-beta-curcumene cyclase: AT302_26700.
Squalene => Diplopterol. Squalene + H2O <=> Diplopterol (R07323, EC 4.2.1.129). Catalysed by squalene-hopene/tetraprenyl-beta-curcumene cyclase: AT302_26700.
